Vesicle trafficking > post-Golgi trafficking > clathrin coated vesicle (CCV) machinery > AP-1 trans-Golgi network cargo adaptor complex > medium subunit mu (AP1M)
Brassica napus, MapMan bin assignment (PLAZA 5.0)

Identifier: 22.3.1.2.3
Parent bin: Vesicle trafficking > post-Golgi trafficking > clathrin coated vesicle (CCV) machinery > AP-1 trans-Golgi network cargo adaptor complex

Genes assigned to this bin (6):
- C01p37360
- C05p09110
- A09p64610
- C08p48590
- A06p07560
- A01p29530
